Valine, leucine and isoleucine degradation - Xanthomonas hyacinthi
KEGG pathway xhy00280
Organism: Xanthomonas hyacinthi (Prokaryotes > Bacteria > other Gammaproteobacteria > Xanthomonas)
Derived from the reference map by orthology, which does not show that the pathway is active here.
Only part of this genome's gene assignments is listed here.
Class: Metabolism > Amino acid metabolism

Leucine degradation, leucine => acetoacetate + acetyl-CoA (module M00036, complete in this genome):
(1) L-Leucine <=> 4-Methyl-2-oxopentanoate. L-Leucine + 2-Oxoglutarate <=> 4-Methyl-2-oxopentanoate + L-Glutamate (R01090, EC 2.6.1.42). Catalysed by branched-chain amino acid aminotransferase: FZ025_14565.
(2) 4-Methyl-2-oxopentanoate + Enzyme N6-(lipoyl)lysine => [Dihydrolipoyllysine-residue (2-methylpropanoyl)transferase] S-(3-methylbutanoyl)dihydrolipoyllysine. 4-Methyl-2-oxopentanoate + Thiamin diphosphate <=> 3-Methyl-1-hydroxybutyl-ThPP + CO2 (R07601, EC 1.2.4.4). Catalysed by 2-oxoisovalerate dehydrogenase E1 component subunit alpha: pdhA (FZ025_11395); 2-oxoisovalerate dehydrogenase E1 component subunit beta: FZ025_11390. Then: 3-Methyl-1-hydroxybutyl-ThPP + Enzyme N6-(lipoyl)lysine <=> [Dihydrolipoyllysine-residue (2-methylpropanoyl)transferase] S-(3-methylbutanoyl)dihydrolipoyllysine + Thiamin diphosphate (R07602, EC 1.2.4.4). Catalysed by 2-oxoisovalerate dehydrogenase E1 component subunit alpha: pdhA; 2-oxoisovalerate dehydrogenase E1 component subunit beta: FZ025_11390.
(3) [Dihydrolipoyllysine-residue (2-methylpropanoyl)transferase] S-(3-methylbutanoyl)dihydrolipoyllysine => 3-Methylbutanoyl-CoA + Enzyme N6-(dihydrolipoyl)lysine. 3-Methylbutanoyl-CoA + Enzyme N6-(dihydrolipoyl)lysine <=> CoA + [Dihydrolipoyllysine-residue (2-methylpropanoyl)transferase] S-(3-methylbutanoyl)dihydrolipoyllysine (R04097, EC 2.3.1.168). Catalysed by 2-oxoisovalerate dehydrogenase E2 component (dihydrolipoyl transacylase): FZ025_11380.
(4) Enzyme N6-(dihydrolipoyl)lysine => Enzyme N6-(lipoyl)lysine. Enzyme N6-(dihydrolipoyl)lysine + NAD+ <=> Enzyme N6-(lipoyl)lysine + NADH + H+ (R07618, EC 1.8.1.4). Catalysed by dihydrolipoyl dehydrogenase: lpdA (FZ025_06050), lpdA (FZ025_17760).
(5) From the product of step 3: 3-Methylbutanoyl-CoA => 3-Methylcrotonyl-CoA. Reaction R04095.
(6) 3-Methylcrotonyl-CoA => 3-Methylglutaconyl-CoA. Reaction R04138.
(7) 3-Methylglutaconyl-CoA <=> (S)-3-Hydroxy-3-methylglutaryl-CoA. Reaction R02085.
(8) (S)-3-Hydroxy-3-methylglutaryl-CoA => Acetoacetate. Reaction R01360.

Further reactions:
L-Leucine <=> 4-Methyl-2-oxopentanoate. L-Leucine + H2O + NAD+ <=> 4-Methyl-2-oxopentanoate + Ammonia + NADH + H+ (R01088, EC 1.4.1.9). Catalysed by leucine dehydrogenase: FZ025_21145.
3-Methyl-2-oxobutanoic acid + Thiamin diphosphate => 2-Methyl-1-hydroxypropyl-ThPP. 3-Methyl-2-oxobutanoic acid + Thiamin diphosphate <=> 2-Methyl-1-hydroxypropyl-ThPP + CO2 (R07599, EC 1.2.4.4). Catalysed by 2-oxoisovalerate dehydrogenase E1 component subunit alpha: pdhA; 2-oxoisovalerate dehydrogenase E1 component subunit beta: FZ025_11390.
2-Methyl-1-hydroxypropyl-ThPP + Enzyme N6-(lipoyl)lysine <=> [Dihydrolipoyllysine-residue (2-methylpropanoyl)transferase] S-(2-methylpropanoyl)dihydrolipoyllysine + Thiamin diphosphate (R07600, EC 1.2.4.4). Catalysed by 2-oxoisovalerate dehydrogenase E1 component subunit alpha: pdhA; 2-oxoisovalerate dehydrogenase E1 component subunit beta: FZ025_11390.
(S)-3-Methyl-2-oxopentanoic acid + Thiamin diphosphate => 2-Methyl-1-hydroxybutyl-ThPP. (S)-3-Methyl-2-oxopentanoic acid + Thiamin diphosphate <=> 2-Methyl-1-hydroxybutyl-ThPP + CO2 (R07603, EC 1.2.4.4). Catalysed by 2-oxoisovalerate dehydrogenase E1 component subunit alpha: pdhA; 2-oxoisovalerate dehydrogenase E1 component subunit beta: FZ025_11390.
Enzyme N6-(lipoyl)lysine + 2-Methyl-1-hydroxybutyl-ThPP => [Dihydrolipoyllysine-residue (2-methylpropanoyl)transferase] S-(2-methylbutanoyl)dihydrolipoyllysine + Thiamin diphosphate. 2-Methyl-1-hydroxybutyl-ThPP + Enzyme N6-(lipoyl)lysine <=> [Dihydrolipoyllysine-residue (2-methylpropanoyl)transferase] S-(2-methylbutanoyl)dihydrolipoyllysine + Thiamin diphosphate (R07604, EC 1.2.4.4). Catalysed by 2-oxoisovalerate dehydrogenase E1 component subunit alpha: pdhA; 2-oxoisovalerate dehydrogenase E1 component subunit beta: FZ025_11390.
[Dihydrolipoyllysine-residue (2-methylpropanoyl)transferase] S-(2-methylbutanoyl)dihydrolipoyllysine => (S)-2-Methylbutanoyl-CoA + Enzyme N6-(dihydrolipoyl)lysine. (S)-2-Methylbutanoyl-CoA + Enzyme N6-(dihydrolipoyl)lysine <=> CoA + [Dihydrolipoyllysine-residue (2-methylpropanoyl)transferase] S-(2-methylbutanoyl)dihydrolipoyllysine (R03174, EC 2.3.1.168). Catalysed by 2-oxoisovalerate dehydrogenase E2 component (dihydrolipoyl transacylase): FZ025_11380.
2-Methylacetoacetyl-CoA => Propanoyl-CoA + Acetyl-CoA. Propanoyl-CoA + Acetyl-CoA <=> CoA + 2-Methylacetoacetyl-CoA (R00927, EC 2.3.1.16). Catalysed by acetyl-CoA acyltransferase: FZ025_18650.
Acetyl-CoA <=> Acetoacetyl-CoA. 2 Acetyl-CoA <=> CoA + Acetoacetyl-CoA (R00238, EC 2.3.1.16, 2.3.1.9). Catalysed by acetyl-CoA C-acetyltransferase: FZ025_09075, FZ025_21155; acetyl-CoA acyltransferase: FZ025_18650.
[Dihydrolipoyllysine-residue (2-methylpropanoyl)transferase] S-(2-methylpropanoyl)dihydrolipoyllysine => 2-Methylpropanoyl-CoA + Enzyme N6-(dihydrolipoyl)lysine. 2-Methylpropanoyl-CoA + Enzyme N6-(dihydrolipoyl)lysine <=> CoA + [Dihydrolipoyllysine-residue (2-methylpropanoyl)transferase] S-(2-methylpropanoyl)dihydrolipoyllysine (R02662, EC 2.3.1.168). Catalysed by 2-oxoisovalerate dehydrogenase E2 component (dihydrolipoyl transacylase): FZ025_11380.
(S)-Methylmalonate semialdehyde => Methylmalonate. (S)-Methylmalonate semialdehyde + NAD+ + H2O <=> Methylmalonate + NADH + H+ (R03869, EC 1.2.1.3). Catalysed by aldehyde dehydrogenase (NAD+): FZ025_17480.
L-Valine <=> 3-Methyl-2-oxobutanoic acid. L-Valine + 2-Oxoglutarate <=> 3-Methyl-2-oxobutanoic acid + L-Glutamate (R01214, EC 2.6.1.42). Catalysed by branched-chain amino acid aminotransferase: FZ025_14565.
L-Valine <=> 3-Methyl-2-oxobutanoic acid. L-Valine + H2O + NAD+ <=> 3-Methyl-2-oxobutanoic acid + Ammonia + NADH + H+ (R01434, EC 1.4.1.9). Catalysed by leucine dehydrogenase: FZ025_21145.
2-Methyl-3-oxopropanoate => Propanoyl-CoA. 2-Methyl-3-oxopropanoate + CoA + NAD+ <=> Propanoyl-CoA + CO2 + NADH + H+ (R00922, EC 1.2.1.27). Catalysed by malonate-semialdehyde dehydrogenase (acetylating) / methylmalonate-semialdehyde dehydrogenase: FZ025_17620.
L-Isoleucine <=> (S)-3-Methyl-2-oxopentanoic acid. L-Isoleucine + 2-Oxoglutarate <=> (S)-3-Methyl-2-oxopentanoic acid + L-Glutamate (R02199, EC 2.6.1.42). Catalysed by branched-chain amino acid aminotransferase: FZ025_14565.
L-3-Aminoisobutanoate <=> (S)-Methylmalonate semialdehyde. L-Alanine + (S)-Methylmalonate semialdehyde <=> Pyruvate + L-3-Aminoisobutanoate (R04187, EC 2.6.1.18). Catalysed by beta-alanine--pyruvate transaminase: FZ025_01030.
L-3-Aminoisobutanoate <=> (S)-Methylmalonate semialdehyde. L-3-Aminoisobutanoate + 2-Oxoglutarate <=> (S)-Methylmalonate semialdehyde + L-Glutamate (R04188, EC 2.6.1.22). Catalysed by 4-aminobutyrate aminotransferase / (S)-3-amino-2-methylpropionate transaminase / 5-aminovalerate transaminase: FZ025_01685.

Modules complete in this genome:
Leucine degradation, leucine => acetoacetate + acetyl-CoA (M00036)
